Steroid degradation - Brevibacillus parabrevis
KEGG pathway bpab00984
Organism: Brevibacillus parabrevis (Prokaryotes > Bacteria > Bacilli > Brevibacillus)
Derived from the reference map by orthology, which does not show that the pathway is active here.
Class: Metabolism > Xenobiotics biodegradation and metabolism

## Reactions
* 3-[(3aS,4S,5R,7aS)-5-Hydroxy-7a-methyl-1-oxooctahydro-1H-inden-4-yl]-3-oxopropanoyl-CoA => Acetyl-CoA + (3aS,4S,5R,7aS)-5-Hydroxy-7a-methyl-1-oxooctahydro-1H-indene-4-carboxyl-CoA. 3-[(3aS,4S,5R,7aS)-5-Hydroxy-7a-methyl-1-oxooctahydro-1H-inden-4-yl]-3-oxopropanoyl-CoA + CoA <=> (3aS,4S,5R,7aS)-5-Hydroxy-7a-methyl-1-oxooctahydro-1H-indene-4-carboxyl-CoA + Acetyl-CoA (R13479, EC 2.3.1.16). Catalysed by acetyl-CoA acyltransferase: PSE45_23350.
* 9-Carboxy-6-methyl-3,7-dioxononanoyl-CoA => Acetyl-CoA + 7-Carboxy-4-methyl-5-oxoheptanoyl-CoA. 9-Carboxy-6-methyl-3,7-dioxononanoyl-CoA + CoA <=> 7-Carboxy-4-methyl-5-oxoheptanoyl-CoA + Acetyl-CoA (R13483, EC 2.3.1.16). Catalysed by acetyl-CoA acyltransferase: PSE45_23350.
* 3,24-Dioxocholest-4-en-26-oyl-CoA => Propanoyl-CoA + 3-Oxochol-4-en-24-oyl-CoA. 3,24-Dioxocholest-4-en-26-oyl-CoA + CoA <=> 3-Oxochol-4-en-24-oyl-CoA + Propanoyl-CoA (R13467, EC 2.3.1.16). Catalysed by acetyl-CoA acyltransferase: PSE45_23350.
* 3,22-Dioxochol-4-en-24-oyl-CoA => Acetyl-CoA + 3-Oxopregnene-20-carboxyl-CoA. 3,22-Dioxochol-4-en-24-oyl-CoA + CoA <=> 3-Oxopregnene-20-carboxyl-CoA + Acetyl-CoA (R13471, EC 2.3.1.16). Catalysed by acetyl-CoA acyltransferase: PSE45_23350.
